Target: Pax7
Organism: Mus musculus (translated from human by orthology)
Identifier: P47239
Protein name: Paired box protein Pax-7

Regulation collected from pathway and interaction resources:
1. Carm1 (Histone-arginine methyltransferase CARM1) activates Pax7 [SIGNOR; PMID 22863532, 29681515]
2. Abl1 (Tyrosine-protein kinase ABL1) activates Pax7 [SIGNOR; PMID 33777928]
3. Rbpj (Recombining binding protein suppressor of hairless) activates Pax7 [SIGNOR; PMID 22493066]
4. Signalling regulators without a cited paper, each inhibits Pax7: Pax3 [Wang]
5. Ar (Androgen receptor) regulates transcription of Pax7 [HTRIdb; PMID 20610535]
6. Prdm14 (PR domain zinc finger protein 14) regulates transcription of Pax7 [PAZAR, ReMap, DoRothEA confidence B; PMID 20953172]
7. Phosphorylation at Ser201 by Csnk2a1 [PhosphoSite]
8. Binding partners, no direction known: Crk [DOMINO, SPIKE; PMID 17474147]; Fyn [DOMINO, SPIKE; PMID 17474147]; Nck1 [DOMINO, SPIKE; PMID 17474147]; Src [DOMINO, SPIKE; PMID 17474147]